Pathway: Quorum sensing - Neobacillus phoenicis
KEGG pathway npg02024
Organism: Neobacillus phoenicis (Prokaryotes > Bacteria > Bacilli > Neobacillus)
Derived from the reference map by orthology, which does not show that the pathway is active here.
Only part of this genome's gene assignments is listed here.
Class: Cellular Processes > Cellular community - prokaryotes

Quorum sensing (QS) is a regulatory system that allows bacteria to share information about cell density and adjust gene expression accordingly. All QS bacteria produce and release chemical signal molecules called autoinducers (AIs) that increase in concentration as a function of cell density. The most commonly studied AIs belong to one of the following three categories: acylated homoserine lactones, also referred to as AI-1, used by Gram-negative bacteria; peptide signals, used by Gram-positive bacteria; and AI-2, used by both Gram-negative and Gram-positive bacteria. QS can be divided into at least 4 steps: production of AIs by the bacterial cell; release of AIs, either actively or passively, into the surrounding environment; recognition of AIs by specific receptors; and leading to changes in gene regulation once they exceed a threshold concentration. The processes controlled by QS include virulence, competence, conjugation, antibiotic production, motility, sporulation, and biofilm formation.

Genes
- secG (AA0X95_07425): preprotein translocase subunit SecG [K03075]
- ftsY (AA0X95_21215): fused signal recognition particle receptor [K03110]
- spo0A (AA0X95_11425): two-component system, response regulator, stage 0 sporulation protein A [K07699]
- lsrK (AA0X95_26445): autoinducer-2 kinase [K11216; EC 2.7.1.189]
